Organism: Vaccinium macrocarpon
Source: MapMan bin assignment (PLAZA 5.0)

Genes assigned to this bin (1):
- vmacro02226

MapMan bin: Lipid metabolism > lipid A biosynthesis > tetra-acyl-disaccharide kinase (LpxK)
Identifier: 5.6.5
Parent bin: Lipid metabolism > lipid A biosynthesis
